Pentose phosphate pathway in Thermoplasma acidophilum DSM 1728
Subsystem of KBase model GCF_000195915.1, a genome-scale metabolic model of Thermoplasma acidophilum DSM 1728. It holds 10 reactions and 10 genes.
The model file names no subsystems; reactions are grouped by the subsystem or pathway that their identifiers have in BiGG, VMH, KEGG or MetaCyc, so a group may be only a fragment of its pathway.

1. beta-D-Glucose:NAD+ 1-oxoreductase (rxn01108_c0), EC 1.1.1.118, 1.1.1.47
   NAD + beta-D-Glucose <=> NADH + H+ + Gluconolactone  (cytosol)
   Genes: TA_RS04630
   KEGG R01520

2. beta-D-Glucose:NADP+ 1-oxoreductase (rxn01109_c0), EC 1.1.1.119, 1.1.1.47
   NADP + beta-D-Glucose <=> NADPH + H+ + Gluconolactone  (cytosol)
   Genes: TA_RS04630
   KEGG R01521

3. D-Glucono-1,5-lactone lactonohydrolase (rxn01107_c0), EC 3.1.1.17
   H2O + Gluconolactone => H+ + GLCN  (cytosol)
   Genes: TA_RS03345
   KEGG R01519

4. D-gluconate hydro-lyase (2-dehydro-3-deoxy-D-gluconate-forming) (rxn01121_c0), EC 4.2.1.140, 4.2.1.39
   GLCN => H2O + 2-keto-3-deoxygluconate  (cytosol)
   Genes: TA_RS00440
   KEGG R01538

5. 2-deoxy-D-ribose-5-phosphate acetaldehyde-lyase (D-glyceraldehyde-3-phosphate-forming) (rxn00784_c0), EC 4.1.2.4
   deoxyribose-5-phosphate <=> Acetaldehyde + Glyceraldehyde3-phosphate  (cytosol)
   Genes: TA_RS03525
   KEGG R01066

6. sedoheptulose-7-phosphate:D-glyceraldehyde-3-phosphate glyceronetransferase (rxn01333_c0), EC 2.2.1.2
   Glyceraldehyde3-phosphate + Sedoheptulose7-phosphate <=> D-fructose-6-phosphate + D-Erythrose4-phosphate  (cytosol)
   Genes: TA_RS03170
   KEGG R08575

7. Sedoheptulose-7-phosphate:D-glyceraldehyde-3-phosphate glycolaldehyde transferase (rxn01200_c0), EC 2.2.1.1
   Glyceraldehyde3-phosphate + Sedoheptulose7-phosphate <=> ribose-5-phosphate + D-Xylulose5-phosphate  (cytosol)
   Genes: TA_RS03175 or TA_RS03180
   KEGG R01641

8. D-ribose-5-phosphate aldose-ketose-isomerase (rxn00777_c0), EC 5.3.1.6
   ribose-5-phosphate <=> D-Ribulose5-phosphate  (cytosol)
   Genes: TA_RS04530
   KEGG R01056

9. D-Ribulose-5-phosphate 3-epimerase (rxn01116_c0), EC 5.1.3.1
   D-Ribulose5-phosphate <=> D-Xylulose5-phosphate  (cytosol)
   Genes: TA_RS06790
   KEGG R01529

10. ATP:D-ribose-5-phosphate diphosphotransferase (rxn00770_c0), EC 2.7.6.1
   ATP + ribose-5-phosphate <=> AMP + H+ + PRPP  (cytosol)
   Genes: TA_RS00600
   KEGG R01049